PlantCoreMetabolism v2.0.0 (sshameer/Vallarino_et_al_2021): prolinebiosynthesisI
Organism: Solanum lycopersicum
5 reactions and 4 genes.

- 0.35 aATP + L-Glutamate + 0.65 ATP => 0.91 L-GLUTAMATE-5-P + 0.76 H+ + 0.09 aL-GLUTAMATE-5-P_c + 0.5 aADP + 0.5 ADP in the cytoplasm. GLUTKIN-RXN:Glutamate 5-kinase (EC 2.7.2.11), encoded by LOC101244293 [Solyc06g019170_._3] or Solyc00g026860_._1 or Solyc08g043170_._3.
- L GLUTAMATE GAMMA SEMIALDEHYDE <=> H+ + L-DELTA-PYRROLINE_5-CARBOXYLATE + H2O in the mitochondrion. SPONTPRO-RXN:NIL, no gene assigned.
- L-GLUTAMATE-GAMMA-SEMIALDEHYDE_c <=> L-DELTA1-PYRROLINE-5-CARBOXYLATE_c + H2O in the cytoplasm. SPONTPRO-RXN:NIL, no gene assigned.
- NADH + L-DELTA1-PYRROLINE-5-CARBOXYLATE_c + H+ => L-Proline + NAD in the cytoplasm. PYRROLINECARBREDUCT-RXN:Pyrroline-5-carboxylate reductase (EC 1.5.1.2), encoded by LOC101261090 [Solyc02g068640_._3].
- L-DELTA1-PYRROLINE-5-CARBOXYLATE_c + H+ + NADPH => NADP + L-Proline in the cytoplasm. PYRROLINECARBREDUCT-RXN:Pyrroline-5-carboxylate reductase (EC 1.5.1.2), encoded by LOC101261090 [Solyc02g068640_._3].